Coenzyme metabolism > prenylquinone biosynthesis > accessory protein activities > accessory protein (COQ9)
Aegilops tauschii, MapMan bin assignment (PLAZA 5.0)

Identifier: 7.8.5.3
Parent bin: Coenzyme metabolism > prenylquinone biosynthesis > accessory protein activities

Genes assigned to this bin (1):
- AET7Gv20582300
